Organism: Amborella trichopoda
Source: MapMan bin assignment (PLAZA 5.0)

Genes assigned to this bin (1):
- ATR1149G066

MapMan bin: External stimuli response > pathogen > effector-triggered immunity (ETI) network > EDS1-PAD4/SAG101 signalling heterodimers > component SAG101
Identifier: 26.9.2.4.3
Parent bin: External stimuli response > pathogen > effector-triggered immunity (ETI) network > EDS1-PAD4/SAG101 signalling heterodimers
